# Sulfur relay system - Candidatus Hydrogenosomobacter endosymbioticus
KEGG pathway hec04122
Organism: Candidatus Hydrogenosomobacter endosymbioticus (Prokaryotes > Bacteria > Alphaproteobacteria > Hydrogenosomobacter)
Projected from a reference pathway through KEGG orthologs, so not all of it need apply to this organism.
Class: Genetic Information Processing > Folding, sorting and degradation

Ubiquitin and ubiquitin-like proteins (Ubls) are signalling messengers that control many cellular functions, such as cell proliferation, apoptosis, and DNA repair. It is suggested that Ub-protein modification evolved from prokaryotic sulfurtransfer systems. Molybdenum cofactor (Moco) and thiamin are sulfur-containing cofactors whose biosynthesis includes a key sulfur transfer step that uses unique sulfur carrier proteins, MoaD and ThiS. Ubiquitin, MoaD, and ThiS are all structurally related proteins whose C-termini are activated through adenylation by homologous E1-like enzymes. s2T biosynthesis may share similar chemistry with Moco and thiamin synthesis. In Saccharomyces cerevisiae, Urm1 and Uba4 function as part of a ubl protein conjugation system, though they have sequence homology to bacterial sulfur-transfer enzymes and the ability to function in sulfur transfer.

Genes:
  iscS (HYD_6390): cysteine desulfurase IscS [K04487; EC 2.8.1.7]
  mnmA (HYD_2600): tRNA-specific 2-thiouridylase MnmA [K00566; EC 2.8.1.13]
